Pathway: D-Amino acid metabolism - Aliiphycobium algicola
KEGG pathway aalc00470
Organism: Aliiphycobium algicola (Prokaryotes > Bacteria > Alphaproteobacteria > Aliiphycobium)
Derived from the reference map by orthology, which does not show that the pathway is active here.
Only part of this genome's gene assignments is listed here.
Class: Metabolism > Metabolism of other amino acids

Reactions:
- D-Glutamate => N-Acetyl-D-glutamate. D-Glutamate + Acetyl-CoA <=> N-Acetyl-D-glutamate + CoA (R13096, EC 2.3.1.-). Catalysed by D-glutamate N-acetyltransferase: dgcN (U5922_016550).
